Organism: Acidisarcina polymorpha. Proteins placed by automatic annotation (unreviewed entries).

Sub-pathway: isopentenyl diphosphate from 1-deoxy-D-xylulose 5-phosphate
Step 1 of 6: 1-deoxy-D-xylulose-5-phosphate reductoisomerase (EC 1.1.1.267). Genes: dxr (ACPOL_0436, A0A2Z5FSN0)
  2-C-methyl-D-erythritol 4-phosphate + NADP(+) = 1-deoxy-D-xylulose 5-phosphate + NADPH + H(+) [RHEA:13717]
Step 2 of 6: 2-C-methyl-D-erythritol 4-phosphate cytidylyltransferase (EC 2.7.7.60). Genes: ispD (ACPOL_5401, A0A2Z5G6N6)
  2-C-methyl-D-erythritol 4-phosphate + CTP + H(+) = 4-CDP-2-C-methyl-D-erythritol + diphosphate [RHEA:13429]
Step 3 of 6: 4-(cytidine 5'-diphospho)-2-C-methyl-D-erythritol kinase (EC 2.7.1.148). Genes: ispE (ACPOL_1681, A0A2Z5FX01)
  4-CDP-2-C-methyl-D-erythritol + ATP = 4-CDP-2-C-methyl-D-erythritol 2-phosphate + ADP + H(+) [RHEA:18437]
Step 4 of 6: 2-C-methyl-D-erythritol 2,4-cyclodiphosphate synthase (EC 4.6.1.12). Genes: ispF (ACPOL_5402, A0A2Z5G6Q3)
  4-CDP-2-C-methyl-D-erythritol 2-phosphate = 2-C-methyl-D-erythritol 2,4-cyclic diphosphate + CMP [RHEA:23864]
Step 5 of 6: (E)-4-hydroxy-3-methylbut-2-enyl-diphosphate synthase (flavodoxin) (EC 1.17.7.3). Genes: ispG (ACPOL_5429, A0A2Z5G794)
  (2E)-4-hydroxy-3-methylbut-2-enyl diphosphate + oxidized [flavodoxin] + H2O + 2 H(+) = 2-C-methyl-D-erythritol 2,4-cyclic diphosphate + reduced [flavodoxin] [RHEA:43604]
Step 6 of 6: 4-hydroxy-3-methylbut-2-enyl diphosphate reductase (EC 1.17.7.4). Genes: ispH (ACPOL_1273, A0A2Z5FUT1)
  isopentenyl diphosphate + 2 oxidized [2Fe-2S]-[ferredoxin] + H2O = (2E)-4-hydroxy-3-methylbut-2-enyl diphosphate + 2 reduced [2Fe-2S]-[ferredoxin] + 2 H(+) [RHEA:24488]
  dimethylallyl diphosphate + 2 oxidized [2Fe-2S]-[ferredoxin] + H2O = (2E)-4-hydroxy-3-methylbut-2-enyl diphosphate + 2 reduced [2Fe-2S]-[ferredoxin] + 2 H(+) [RHEA:24825]

Pathway: isopentenyl diphosphate biosynthesis via DXP pathway (isoprenoid biosynthesis) in Acidisarcina polymorpha.
